A KEGG organism pathway
Organism: Ornithinimicrobium avium (Prokaryotes > Bacteria > Actinomycetota > Ornithinimicrobium)
Genes are placed on KEGG's reference pathway by orthology. The organism may not use every step.
Only part of this genome's gene assignments is listed here.

## Reactions
Homogentisate => 4-Maleylacetoacetate. Homogentisate + Oxygen <=> 4-Maleylacetoacetate (R02519, EC 1.13.11.5). Catalysed by homogentisate 1,2-dioxygenase: DV701_09300.
4-Fumarylacetoacetate => Fumarate + Acetoacetate. Acetoacetate + Fumarate <=> 4-Fumarylacetoacetate + H2O (R01364, EC 3.7.1.2). Catalysed by fumarylacetoacetase: fahA (DV701_09310).
Acrylamide => Acrylic acid. Acrylic acid + Ammonia <=> Acrylamide + H2O (R05551, EC 3.5.1.4). Catalysed by amidase: DV701_04155, DV701_12660, DV701_12935.
3-Vinylcatechol => 2-Hydroxy-6-oxoocta-2,4,7-trienoate. 3-Vinylcatechol + Oxygen <=> 2-Hydroxy-6-oxoocta-2,4,7-trienoate (R05404, EC 1.13.11.2). Catalysed by catechol 2,3-dioxygenase: DV701_03825.
2-Phenylacetamide => Phenylacetic acid. 2-Phenylacetamide + H2O <=> Phenylacetic acid + Ammonia (R02540, EC 3.5.1.4). Catalysed by amidase: DV701_04155, DV701_12660, DV701_12935.

This pathway is Styrene degradation - Ornithinimicrobium avium.
KEGG pathway orn00643
Class: Metabolism > Xenobiotics biodegradation and metabolism
